A KEGG organism pathway
Organism: Streptococcus suivaginalis (Prokaryotes > Bacteria > Bacilli > Streptococcus)
Genes are placed on KEGG's reference pathway by orthology. The organism may not use every step.
Only part of this genome's gene assignments is listed here.

[Reactions]
- Pyruvate + Thiamin diphosphate => 2-(alpha-Hydroxyethyl)thiamine diphosphate. Pyruvate + Thiamin diphosphate <=> 2-(alpha-Hydroxyethyl)thiamine diphosphate + CO2 (R00014, EC 1.2.4.1). Catalysed by pyruvate dehydrogenase E1 component subunit alpha: PXH68_01905.
- 2-(alpha-Hydroxyethyl)thiamine diphosphate + Enzyme N6-(lipoyl)lysine <=> [Dihydrolipoyllysine-residue acetyltransferase] S-acetyldihydrolipoyllysine + Thiamin diphosphate (R03270, EC 1.2.4.1). Catalysed by pyruvate dehydrogenase E1 component subunit alpha: PXH68_01905.
- Enzyme N6-(dihydrolipoyl)lysine <=> Enzyme N6-(lipoyl)lysine. Enzyme N6-(dihydrolipoyl)lysine + NAD+ <=> Enzyme N6-(lipoyl)lysine + NADH + H+ (R07618, EC 1.8.1.4). Catalysed by dihydrolipoyl dehydrogenase: lpdA (PXH68_01920).
- Phosphoenolpyruvate => Oxaloacetate. Orthophosphate + Oxaloacetate <=> H2O + Phosphoenolpyruvate + CO2 (R00345, EC 4.1.1.31). Catalysed by phosphoenolpyruvate carboxylase: ppc (PXH68_02785).
- Acetyl-CoA <=> Acetyl phosphate. Acetyl-CoA + Orthophosphate <=> CoA + Acetyl phosphate (R00230, EC 2.3.1.8). Catalysed by phosphate acetyltransferase: pta (PXH68_04930).
- Phosphoenolpyruvate => Pyruvate. ATP + Pyruvate <=> ADP + Phosphoenolpyruvate (R00200, EC 2.7.1.40). Catalysed by pyruvate kinase: pyk (PXH68_03565).
- Acetyl phosphate => Acetate. Acetyl phosphate + H2O <=> Acetate + Orthophosphate (R00317, EC 3.6.1.7). Catalysed by acylphosphatase: PXH68_07230.
- Acetyl-CoA + Formate <=> Pyruvate. Acetyl-CoA + Formate <=> CoA + Pyruvate (R00212, EC 2.3.1.54). Catalysed by formate C-acetyltransferase: pflB (PXH68_00925).
- Acetyl-CoA => Acetoacetyl-CoA. 2 Acetyl-CoA <=> CoA + Acetoacetyl-CoA (R00238, EC 2.3.1.9). Catalysed by acetyl-CoA C-acetyltransferase: PXH68_02480.
- Acetyl-CoA => Malonyl-CoA. ATP + Acetyl-CoA + HCO3- <=> ADP + Orthophosphate + Malonyl-CoA (R00742, EC 6.4.1.2). Catalysed by acetyl-CoA carboxylase, biotin carboxylase subunit: PXH68_01690; acetyl-CoA carboxylase carboxyl transferase subunit beta: accD (PXH68_01695); acetyl-CoA carboxylase biotin carboxyl carrier protein: accB (PXH68_01680).
- Phosphoenolpyruvate => Pyruvate. Nucleoside triphosphate + Pyruvate <=> NDP + Phosphoenolpyruvate (R02320, EC 2.7.1.40). Catalysed by pyruvate kinase: pyk.
- Acetaldehyde <=> Acetyl-CoA. Acetaldehyde + CoA + NAD+ <=> Acetyl-CoA + NADH + H+ (R00228, EC 1.2.1.10). Catalysed by acetaldehyde dehydrogenase / alcohol dehydrogenase: adhE (PXH68_01255).
- Ethanol <=> Acetaldehyde. Ethanol + NAD+ <=> Acetaldehyde + NADH + H+ (R00754, EC 1.1.1.1). Catalysed by acetaldehyde dehydrogenase / alcohol dehydrogenase: adhE.

The pathway described above: Pyruvate metabolism - Streptococcus suivaginalis
KEGG pathway ssuv00620
Class: Metabolism > Carbohydrate metabolism

[Modules complete in this genome]
- Phosphate acetyltransferase-acetate kinase pathway, acetyl-CoA => acetate (M00579)
